MapMan bin: Nutrient uptake > transition metal homeostasis > transport > molybdate transporter (MOT)
Species: Solanum lycopersicum
Database: MapMan bin assignment (MapMan store resource 539)
Identifier: 25.4.4.13
Parent bin: Nutrient uptake > transition metal homeostasis > transport

Genes assigned to this bin (2):
- LOC101255480 (molybdate transporter 2)
- Solyc10g084680
